Protein homeostasis > ubiquitin-proteasome system > membrane-associated protein degradation > lipid droplet-associated protein degradation (LDAD)
Lolium perenne, MapMan bin assignment (PLAZA 5.0)

Identifier: 19.2.4.4
Parent bin: Protein homeostasis > ubiquitin-proteasome system > membrane-associated protein degradation
Child terms with annotated genes: Protein homeostasis > ubiquitin-proteasome system > membrane-associated protein degradation > lipid droplet-associated protein degradation (LDAD) > substrate-to-CDC48 bridging factor (PUX10) (1)

Protein homeostasis > ubiquitin-proteasome system > membrane-associated protein degradation > lipid droplet-associated protein degradation (LDAD) > substrate-to-CDC48 bridging factor (PUX10) (1):
- V3.Lp_chr1_0G9974
